L-proline biosynthesis in Pseudofulvimonas gallinarii

Class: Amino-acid biosynthesis. Proteins placed by automatic annotation (unreviewed entries).

Sub-pathway: L-glutamate 5-semialdehyde from L-glutamate
Step 1 of 2: glutamate 5-kinase (EC 2.7.2.11). Genes: proB (EDC25_10357, A0A4R3LL88)
  L-glutamate + ATP = L-glutamyl 5-phosphate + ADP [RHEA:14877]
Step 2 of 2: glutamate-5-semialdehyde dehydrogenase (EC 1.2.1.41). Genes: proA (EDC25_10356, A0A4S3KXZ6)
  L-glutamate 5-semialdehyde + phosphate + NADP(+) = L-glutamyl 5-phosphate + NADPH + H(+) [RHEA:19541]

Sub-pathway: L-proline from L-glutamate 5-semialdehyde
Step 1 of 1: pyrroline-5-carboxylate reductase (EC 1.5.1.2). Genes: proC (EDC25_10840, A0A4R3LG02)
  L-proline + NAD(+) = (S)-1-pyrroline-5-carboxylate + NADH + 2 H(+) [RHEA:14105]
  L-proline + NADP(+) = (S)-1-pyrroline-5-carboxylate + NADPH + 2 H(+) [RHEA:14109]
